2-deoxy-D-ribose 1-phosphate degradation in Lophium mytilinum

Class: Carbohydrate degradation. Proteins placed by automatic annotation (unreviewed entries).

Sub-pathway: D-glyceraldehyde 3-phosphate and acetaldehyde from 2-deoxy-alpha-D-ribose 1-phosphate
Step 2 of 2: deoxyribose-phosphate aldolase (EC 4.1.2.4). Genes: BU16DRAFT_496637 (A0A6A6QA95), BU16DRAFT_551136 (A0A6A6QLL0)
  2-deoxy-D-ribose 5-phosphate = D-glyceraldehyde 3-phosphate + acetaldehyde [RHEA:12821]
